D-Glutamine and D-glutamate metabolism in Jingyaoa shaoxingensis
Subsystem of 2763671.3 (emmamglass/ProbioticsAndWomensHealth), a genome-scale metabolic model of Jingyaoa shaoxingensis. It holds 3 reactions and 4 genes.
The model file names no subsystems; reactions are grouped by the subsystem or pathway that their identifiers have in BiGG, VMH, KEGG or MetaCyc, so a group may be only a fragment of its pathway.
Identifiers like rum:CK1_13330 are KEGG genes, often of other species, which seem to stand in for this genome's matching genes.

- L-Glutamate ⇌ D-Glutamate in the cytosol. Glutamate Racemase (EC 5.1.1.3), encoded by rum:CK1_13330.
- UDP-N-acetylmuramoyl-L-alanine + ATP + D-Glutamate → UDP-N-acetylmuramoyl-L-alanyl-D-glutamate + ADP + Phosphate + H+ in the cytosol. UDP-N-acetylmuramoyl-L-alanine:D-glutamate ligase(ADP-forming) (EC 6.3.2.9), encoded by rum:CK1_22480.
- ATP + L-Alanine + UDP-MurNAc → UDP-N-acetylmuramoyl-L-alanine + ADP + Phosphate + H+ in the cytosol. UDP-N-acetylmuramate:L-alanine ligase (ADP-forming) (EC 6.3.2.8), encoded by bhan:CGC63_14235 or metz:METMT2_0819.

Genes: rum:CK1_13330, bhan:CGC63_14235, metz:METMT2_0819, rum:CK1_22480